Organism: Davidia involucrata
Source: MapMan bin assignment (PLAZA 5.0)

Magnesium dechelatase (5):
Dinv15023, Dinv37705, Dinv25770, Dinv39035, Dinv43852

Pheophytin pheophorbide hydrolase (2):
Dinv07420, Dinv43398

Pheophorbide a oxygenase (1):
Dinv16229

Red catabolite reductase (2):
Dinv29984, Dinv39853

MapMan bin: Coenzyme metabolism > chlorophyll metabolism > chlorophyll catabolism > PAO-phyllobilin pathway
Identifier: 7.13.2.5
Parent bin: Coenzyme metabolism > chlorophyll metabolism > chlorophyll catabolism
Child terms with annotated genes: Coenzyme metabolism > chlorophyll metabolism > chlorophyll catabolism > PAO-phyllobilin pathway > magnesium dechelatase (SGR) (5); Coenzyme metabolism > chlorophyll metabolism > chlorophyll catabolism > PAO-phyllobilin pathway > pheophytin pheophorbide hydrolase (PPH) (2); Coenzyme metabolism > chlorophyll metabolism > chlorophyll catabolism > PAO-phyllobilin pathway > pheophorbide a oxygenase (PAO) (1); Coenzyme metabolism > chlorophyll metabolism > chlorophyll catabolism > PAO-phyllobilin pathway > red chlorophyll catabolite reductase (RCCR) (2)
